Organism: Nocardioides szechwanensis. Proteins placed by automatic annotation (unreviewed entries).

Sub-pathway: L-homoserine from L-aspartate
Step 1 of 3: aspartate kinase (EC 2.7.2.4). Genes: SAMN05192576_2452 (A0A1H0CKE8)
  L-aspartate + ATP = 4-phospho-L-aspartate + ADP [RHEA:23776]
Step 2 of 3: aspartate-semialdehyde dehydrogenase (EC 1.2.1.11). Genes: asd (SAMN05192576_2451, A0A1H0CKG4)
  L-aspartate 4-semialdehyde + phosphate + NADP(+) = 4-phospho-L-aspartate + NADPH + H(+) [RHEA:24284]
Step 3 of 3: homoserine dehydrogenase (EC 1.1.1.3). Genes: SAMN05192576_3803 (A0A1H0IIS5)
  L-homoserine + NAD(+) = L-aspartate 4-semialdehyde + NADH + H(+) [RHEA:15757]
  L-homoserine + NADP(+) = L-aspartate 4-semialdehyde + NADPH + H(+) [RHEA:15761]

Sub-pathway: L-methionine from L-homocysteine (MetH route)
Step 1 of 1: methionine synthase (EC 2.1.1.13). Genes: SAMN05192576_1267 (A0A1G9X5E3)
  (6S)-5-methyl-5,6,7,8-tetrahydrofolate + L-homocysteine = (6S)-5,6,7,8-tetrahydrofolate + L-methionine [RHEA:11172]

Pathway: L-methionine biosynthesis via de novo pathway (amino-acid biosynthesis) in Nocardioides szechwanensis.
